pyrimidine deoxyribonucleotides de novo biosynthesis II in Fistulifera solaris
Subsystem of phaeogem Fistulifera solaris, a genome-scale metabolic model of Fistulifera solaris. It holds 4 reactions and 66 genes.

- dUTP + H2O → H+ + dUMP + diphosphate in the cytosol. dUTP pyrophosphatase, encoded by (FisN_2Lh187 and FisN_2Hh187) or (FisN_29Lu103) or (FisN_12Hh346 and FisN_12Lh346) or (FisN_19Hh255 and FisN_19Lh255) or (FisN_1Lh414 and FisN_1Hh414) or (FisN_22Hh262 and FisN_22Lh262) or (FisN_24Hh172 and FisN_24Lh172) or (FisN_5Hh008 and FisN_5Lh008) or (FisN_23Lh121 and FisN_23Hh121) or (FisN_39Hh015 and FisN_39Lh015) or (FisN_6Lh304 and FisN_6Hh304) or (FisN_23Lh029 and FisN_23Hh029) or (FisN_2Lh527 and FisN_2Hh527) or (FisN_11Hh180 and FisN_11Lh180) or (FisN_25Hh183 and FisN_25Lh183) or (FisN_1Hh207 and FisN_1Lh207) or (FisN_23Lh029 and FisN_1Hh207 and FisN_23Hh029 and FisN_25Lh183 and FisN_25Hh183 and FisN_1Lh207).
- a 5,10-methylenetetrahydrofolate + dUMP → dTMP + a 7,8-dihydrofolate in the cytosol. dihydrofolate reductase / thymidylate synthase, encoded by (FisN_12Hh144 and FisN_12Lh144) or (FisN_6Lh356 and FisN_6Hh356) or (FisN_35Lh009 and FisN_35Hh009) or (FisN_3Lh090 and FisN_3Hh090) or (FisN_1Hh635 and FisN_1Lh635) or (FisN_1Lh622 and FisN_1Hh622).
- ATP + dTMP → ADP + dTDP in the cytosol. dTMP kinase, encoded by FisN_10Lh023 and FisN_10Hh023.
- ATP + dTDP → dTTP + ADP in the cytosol. nucleoside-diphosphate kinase, encoded by (FisN_38Hh022 and FisN_38Lh022) or (FisN_22Hu103 and FisN_3Lu215) or (FisN_5Hh116 and FisN_5Lh116) or (FisN_11Lh021 and FisN_11Hh021) or (FisN_9Hh351 and FisN_9Lh351) or (FisN_2Lh595 and FisN_2Hh595) or (FisN_1Hh336 and FisN_1Lh336) or (FisN_1Hu034) or (FisN_5Lh470 and FisN_5Hh470) or (FisN_10Lh023 and FisN_10Hh023) or (FisN_1Hh202 and FisN_1Lh202) or (FisN_6Lh065 and FisN_6Hh065).

Genes: FisN_38Hh022, FisN_38Lh022, FisN_22Hu103, FisN_3Lu215, FisN_5Hh116, FisN_5Lh116, FisN_11Lh021, FisN_11Hh021, FisN_9Hh351, FisN_9Lh351, FisN_2Lh595, FisN_2Hh595, FisN_1Hh336, FisN_1Lh336, FisN_1Hu034, FisN_5Lh470, FisN_5Hh470, FisN_10Lh023, FisN_10Hh023, FisN_1Hh202, FisN_1Lh202, FisN_6Lh065, FisN_6Hh065, FisN_2Lh187, FisN_2Hh187, FisN_29Lu103, FisN_12Hh346, FisN_12Lh346, FisN_19Hh255, FisN_19Lh255, FisN_1Lh414, FisN_1Hh414, FisN_22Hh262, FisN_22Lh262, FisN_24Hh172, FisN_24Lh172, FisN_5Hh008, FisN_5Lh008, FisN_23Lh121, FisN_23Hh121, FisN_39Hh015, FisN_39Lh015, FisN_6Lh304, FisN_6Hh304, FisN_23Lh029, FisN_23Hh029, FisN_2Lh527, FisN_2Hh527, FisN_11Hh180, FisN_11Lh180, FisN_25Hh183, FisN_25Lh183, FisN_1Hh207, FisN_1Lh207, FisN_12Hh144, FisN_12Lh144, FisN_6Lh356, FisN_6Hh356, FisN_35Lh009, FisN_35Hh009, FisN_3Lh090, FisN_3Hh090, FisN_1Hh635, FisN_1Lh635, FisN_1Lh622, FisN_1Hh622